Nitrogen metabolism in Aeromonas media ARB13
Subsystem of AGORA2 Aeromonas media ARB13, a genome-scale metabolic model of Aeromonas media ARB13, version 2.01. It holds 3 reactions and 2 genes.

reaction | equation | compartment | EC | gene rule | PMID
N2OFO: Nitrogen:(NAD) oxidoreductase (N2O-forming) | H+ + Nitrous oxide + NADH → H2O + Nitrogen + NAD+ | cytosol | 1.7.2.4 | Aeromonas_media_ARB13__.RAST.CDS.2311 | -
NODOx: nitric oxide dioxygenase | NADH + 2 Nitric oxide + 2 O2 → H+ + NAD+ + 2 Nitrate | cytosol | 1.14.12.17 | Aeromonas_media_ARB13__.RAST.CDS.2471 | -
NODOy: nitric oxide dioxygenase | NADPH + 2 Nitric oxide + 2 O2 → H+ + NADP+ + 2 Nitrate | cytosol | 1.14.12.17 | Aeromonas_media_ARB13__.RAST.CDS.2471 | -